Target: Smug1
Organism: Rattus norvegicus (translated from human by orthology)
Identifier: Q811Q1
Protein name: Single-strand selective monofunctional uracil-DNA glycosylase

Regulation collected from pathway and interaction resources:
1. Signalling regulators without a cited paper, each activates Smug1: Tdg, Vrk3 [Wang]
2. A0A0G2JSI8 regulates transcription of Smug1 [HTRIdb; PMID 20610535]
3. Nfic induces transcription of Smug1 [ExTRI, RegNetwork, TRED, TRRUST, DoRothEA confidence A; PMID 14642566]
4. Binding partners, no direction known: Lmo2 [HuRI, IntAct; PMID 32296183]; Noxa1 [HuRI, IntAct; PMID 32296183]; Rbpms [HPRD, HuRI, InnateDB, SPIKE; PMID 16189514, 16713569]; Trip13 [HPRD, SPIKE; PMID 16189514]; Vac14 [HuRI, IntAct; PMID 25416956, 29892012]